ABC transporters - Corynebacterium mustelae
KEGG pathway cmv02010
Organism: Corynebacterium mustelae (Prokaryotes > Bacteria > Actinomycetota > Corynebacterium)
Genes are placed on KEGG's reference pathway by orthology. The organism may not use every step.
Class: Environmental Information Processing > Membrane transport

The ATP-binding cassette (ABC) transporters form one of the largest known protein families, and are widespread in bacteria, archaea, and eukaryotes. They couple ATP hydrolysis to active transport of a wide variety of substrates such as ions, sugars, lipids, sterols, peptides, proteins, and drugs. The structure of a prokaryotic ABC transporter usually consists of three components; typically two integral membrane proteins each having six transmembrane segments, two peripheral proteins that bind and hydrolyze ATP, and a periplasmic (or lipoprotein) substrate-binding protein. Many of the genes for the three components form operons as in fact observed in many bacterial and archaeal genomes. On the other hand, in a typical eukaryotic ABC transporter, the membrane spanning protein and the ATP-binding protein are fused, forming a multi-domain protein with the membrane-spanning domain (MSD) and the nucleotide-binding domain (NBD).

## Interactions and regulation (reference wiring, genes placed by orthology)
Lipopolysaccharide is linked to the complex of rfbE + CMUST_00655 [wzm] (relation type not given).
Hemine is linked to the complex of CMUST_15205 [hrtA] + hrtB (relation type not given).
Fe3+ is linked to the complex of CMUST_04595 [afuC]/CMUST_03170 [afuC] + CMUST_04600 [afuB]/CMUST_03175 [afuB] + potD/CMUST_04605 [afuA] (relation type not given).
L-Glutamate is linked to the complex of gluA + gluD + gluC + gluB (relation type not given).
Maltose/Maltodextrin is linked to ugpC/sugC (relation type not given).
Betaine/Choline/L-Proline is linked to the complex of opuBA + CMUST_10890 [opuBD]/CMUST_10895 [opuBD] + CMUST_10885 [opuC] (relation type not given).
Galactose oligosaccharide/Cyclomaltodextrin/Maltodextrin is linked to the complex of ugpC/sugC + CMUST_02105 [ganQ] + CMUST_02100 [ganP] + malE (relation type not given).
Melibiose/Raffinose/Isomaltotriose is linked to ugpC/sugC (relation type not given).
Mannitol/D-Sorbitol is linked to ugpC/sugC (relation type not given).
D-Methionine is linked to the complex of metN + CMUST_02960 [metI] + metQ2 (relation type not given).
Sucrose/Maltose/alpha,alpha-Trehalose is linked to ugpC/sugC (relation type not given).
Oligopeptide is linked to the complex of dppD + CMUST_05830 [oppC] + CMUST_05825 [oppB] + CMUST_06455 [oppA]/CMUST_05820 [oppA] (relation type not given).
alpha,alpha-Trehalose/Maltose is linked to the complex of sugB + CMUST_03780 [thuF] + CMUST_03785 [thuE] (relation type not given).
Glutathione is linked to the complex of CMUST_02155 [gsiA] + CMUST_02160 [gsiD] + CMUST_02165 [gsiC] + CMUST_02150 [gsiB] (relation type not given).
Cellobiose is linked to ugpC/sugC (relation type not given).
alpha-1,5-L-Arabinobiose/alpha-1,5-L-Arabinotriose/alpha-1,5-L-Arabinotetraose is linked to ugpC/sugC (relation type not given).
Chitobiose is linked to ugpC/sugC (relation type not given).
Coelichelin/Fe-enterobactin is linked to the complex of CMUST_00370 [fagD] + CMUST_00375 [fepD] + CMUST_00385 [fepC] + CMUST_00380 [fepG] (relation type not given).
D-Glucose/D-Mannose is linked to ugpC/sugC (relation type not given).
Zinc cation/Manganese/Fe2+ is linked to the complex of troB + CMUST_00625 [troD] + CMUST_00620 [troC] + CMUST_00610 [troA] (relation type not given).
AI-2/D-Ribose/D-Xylose is linked to the complex of CMUST_02285 [rbsA]/CMUST_03620 [rbsA] + CMUST_02290 [rbsC]/CMUST_03615 [rbsC] + CMUST_02295 [rbsB]/CMUST_03610 [rbsB] (relation type not given).
Cobalt ion is linked to the complex of CMUST_05775 [cbiQ] + cbiM + CMUST_05770 [cbiO] + CMUST_05780 [cbiN] (relation type not given).
Nickel is linked to the complex of CMUST_05775 [cbiQ] + cbiM + CMUST_05770 [cbiO] (relation type not given).
Biotin is linked to the complex of CMUST_09160 [bioN] + CMUST_09155 [bioM] + CMUST_09150 [bioY] (relation type not given).
Biotin is linked to the complex of CMUST_05810 [ecfT] + CMUST_09150 [bioY] (relation type not given).

## Genes
CMUST_04605: ABC-type Fe3+ transport system, periplasmic component [K02012]
potD (CMUST_03180): ABC-type Fe3+ transport system, periplasmic component [K02012]
CMUST_04600: ABC-type Fe3+ transport system, permease component [K02011]
CMUST_03175: hypothetical protein [K02011]
CMUST_04595: ABC-type spermidine/putrescine transport system, ATPase component [K02010; EC 7.2.2.7]
CMUST_03170: ABC-type spermidine/putrescine transport system, ATPase component [K02010; EC 7.2.2.7]
CMUST_10885: ABC superfamily ATP binding cassette transporter, binding protein [K05845]
CMUST_10890: ABC-type proline/glycine betaine transport system, permease component [K05846]
CMUST_10895: ABC-type proline/glycine betaine transport system, permease component [K05846]
opuBA (CMUST_10900): ABC-type proline/glycine betaine transport system, ATPase component [K05847; EC 7.6.2.9]
ugpC (CMUST_02075): ATPase component of ABC-type sugar transporter [K10112; EC 7.5.2.-]
sugC (CMUST_03790): carbohydrate ABC transporter ATP-binding protein, CUT1 family [K10112; EC 7.5.2.-]
malE (CMUST_02090): Bacterial extracellular solute-binding protein [K15770]
CMUST_02100: permease component of ABC-type sugar transporter [K15771]
CMUST_02105: ABC-type maltose transport systems, permease component [K15772]
CMUST_03785: ABC-type sugar transport system, periplasmic component [K10236]
CMUST_03780: permease component of ABC-type sugar transporter [K10237]
sugB (CMUST_03775): carbohydrate ABC transporter membrane protein 2, CUT1 family [K10238]
CMUST_02295: monosaccharide ABC transporter substrate-binding protein, CUT2 family [K10439]
CMUST_03610: monosaccharide ABC transporter substrate-binding protein, CUT2 family [K10439]
CMUST_02290: permease component of ribose/xylose/arabinose/galactoside ABC-type transporters [K10440]
CMUST_03615: monosaccharide ABC transporter membrane protein, CUT2 family [K10440]
CMUST_02285: ABC-type sugar transport system, ATPase component [K10441; EC 7.5.2.7]
CMUST_03620: monosaccharide ABC transporter ATP-binding protein, CUT2 family [K10441; EC 7.5.2.7]
gluB (CMUST_09400): Glutamate-binding protein [K10005]
gluC (CMUST_09395): Glutamate transport system permease protein GluC [K10006]
gluD (CMUST_09390): Glutamate transport system permease protein GluD [K10007]
gluA (CMUST_09405): L-glutamate ABC transporter ATP-binding protein [K10008; EC 7.4.2.1]
metQ2 (CMUST_02970): ABC-type metal ion transport system, periplasmic component/surface antigen [K02073]
CMUST_02960: ABC-type metal ion transport system, permease component [K02072]
metN (CMUST_02965): ABC-type metal ion transport system, ATPase component [K02071]
CMUST_06455: ABC-type oligopeptide transport system, periplasmic component [K15580]
CMUST_05820: ABC-type oligopeptide transport system, periplasmic component [K15580]
CMUST_05825: ABC-type dipeptide/oligopeptide/nickel transport system, permease component [K15581]
CMUST_05830: ABC-type dipeptide/oligopeptide/nickel transport system, permease component [K15582]
dppD (CMUST_05835): putative peptide ABC transport system ATP-binding protein [K10823, K15583]
CMUST_02150: ABC-type dipeptide transport system, periplasmic component [K13889]
CMUST_02165: ABC-type dipeptide/oligopeptide/nickel transport system, permease component [K13890]
CMUST_02160: ABC-type dipeptide/oligopeptide/nickel transport system, permease component [K13891]
CMUST_02155: oligopeptide/dipeptide ABC transporter, ATP-binding protein [K13892]
CMUST_00370: ABC-type Fe3+-hydroxamate transport system, periplasmic component [K25286]
CMUST_00375: ABC-type Fe3+-siderophore transport system, permease component [K23186]
CMUST_00380: ABC-type enterobactin transport system, permease component [K23187]
CMUST_00385: ABC-type cobalamin/Fe3+-siderophore transport system, ATPase component [K23188; EC 7.2.2.17, 7.2.2.-]
CMUST_00610: ABC-type metal ion transport system, periplasmic component/surface adhesin [K11707]
CMUST_00620: ABC-type Mn2+/Zn2+ transport system, permease component [K11708]
CMUST_00625: ABC-type Mn2+/Zn2+ transport system, permease component [K11709]
troB (CMUST_00615): ATPase component of Mn/Zn ABC-type transporter [K11710; EC 7.2.2.5]
CMUST_05780: ABC-type cobalt transport system, periplasmic component [K02009]
cbiM (CMUST_05785): cobalamin biosynthesis protein CbiM [K02007]
CMUST_05775: ABC-type cobalt transport system, permease component CbiQ [K02008]
CMUST_05770: cobalt transport protein ATP-binding subunit [K02006]
CMUST_09150: hypothetical protein [K03523]
CMUST_09160: ABC-type cobalt transport system, permease component CbiQ [K16783]
CMUST_09155: ABC-type cobalt transport system, ATPase component [K16784; EC 7.6.2.-]
CMUST_05810: ABC-type cobalt transport system, permease component CbiQ [K16785]
CMUST_00655: ABC-type polysaccharide/polyol phosphate export systems, permease component [K09690]
rfbE (CMUST_00650): ABC-type polysaccharide/polyol phosphate transport system, ATPase component [K09691; EC 7.5.2.14]
hrtB (CMUST_15210): hemin toxicity ABC transporter membrane protein [K09813]
CMUST_15205: ABC-type antimicrobial peptide transport system, ATPase component [K09814; EC 7.6.2.-]
CMUST_11550: ABC-2 family transporter protein [K20460]
CMUST_11545: hypothetical protein [K20461]
CMUST_11555: ABC-type multidrug transport system, ATPase component [K20459]
CMUST_04270: cell division protein [K09811]
ftsE (CMUST_04265): cell division ATP-binding protein FtsE [K09812]
irtA (CMUST_12780): ABC-type multidrug transport system, ATPase and permease component [K14698; EC 7.-.-.-]
CMUST_03430: ABC-type multidrug transport system, ATPase and permease component [K14698; EC 7.-.-.-]
CMUST_12785: ABC-type multidrug transport system, ATPase and permease component [K14699; EC 7.-.-.-]
CMUST_03425: ABC-type multidrug transport system, ATPase and permease component [K14699; EC 7.-.-.-]
